Organism: Hymenobacter jejuensis. Proteins placed by automatic annotation (unreviewed entries).

Member: tRNA-guanosine(34) preQ1 transglycosylase (EC 2.4.2.29). Genes: tgt (FHG12_04425, A0A5B7ZW47)
  7-aminomethyl-7-carbaguanine + guanosine(34) in tRNA = 7-aminomethyl-7-carbaguanosine(34) in tRNA + guanine [RHEA:24104]
Member: S-adenosylmethionine:tRNA ribosyltransferase-isomerase (EC 2.4.99.17). Genes: queA (FHG12_07265, A0A5B7ZY77), queA (FHG12_13770, A0A5B8A315)
  7-aminomethyl-7-carbaguanosine(34) in tRNA + S-adenosyl-L-methionine = epoxyqueuosine(34) in tRNA + adenine + L-methionine + 2 H(+) [RHEA:32155]
Member: epoxyqueuosine reductase (EC 1.17.99.6). Genes: queG (FHG12_12330, A0A5B8A3T7)
  epoxyqueuosine(34) in tRNA + AH2 = queuosine(34) in tRNA + A + H2O [RHEA:32159]

Pathway: tRNA-queuosine biosynthesis (trna modification) in Hymenobacter jejuensis.
